Organism: Verticillium dahliae VdLs.17. Proteins placed by automatic annotation (unreviewed entries).

Sub-pathway: 4-methyl-5-(2-phosphoethyl)-thiazole from 5-(2-hydroxyethyl)-4-methylthiazole
Step 1 of 1: hydroxyethylthiazole kinase (EC 2.7.1.50). Genes: VDAG_06345 (G2X787)
  5-(2-hydroxyethyl)-4-methylthiazole + ATP = 4-methyl-5-(2-phosphooxyethyl)-thiazole + ADP + H(+) [RHEA:24212]

Not placed at a step:
Member. Genes: VDAG_07211 (G2XB73)
  N(6)-(pyridoxal phosphate)-L-lysyl-[4-amino-5-hydroxymethyl-2-methylpyrimidine phosphate synthase] + L-histidyl-[4-amino-5-hydroxymethyl-2-methylpyrimidine phosphate synthase] + 2 Fe(3+) + 4 H2O = L-lysyl-[4-amino-5-hydroxymethyl-2-methylpyrimidine phosphate synthase] + (2S)-2-amino-5-hydroxy-4-oxopentanoyl-[4-amino-5-hydroxymethyl-2-methylpyrimidine phosphate synthase] + 4-amino-2-methyl-5-(phosphooxymethyl)pyrimidine + 3-oxopropanoate + 2 Fe(2+) + 2 H(+) [RHEA:65756]
Other members. Genes: VDAG_08269 (G2XDN7)

Pathway: thiamine diphosphate biosynthesis (cofactor biosynthesis) in Verticillium dahliae VdLs.17.
